Organism: Sesamum indicum. Proteins placed by automatic annotation (unreviewed entries).

Sub-pathway: L-homoserine from L-aspartate
Step 1 of 3: aspartate kinase (EC 2.7.2.4). Genes: LOC105176227 (A0A6I9UBU7)
  L-aspartate + ATP = 4-phospho-L-aspartate + ADP [RHEA:23776]
Step 1 of 3: aspartate kinase (EC 2.7.2.4); homoserine dehydrogenase (EC 1.1.1.3). Genes: LOC105159569 (A0A6I9SWF8), LOC105174896 (A0A6I9U7U7)
  L-aspartate + ATP = 4-phospho-L-aspartate + ADP [RHEA:23776]
  L-homoserine + NADP(+) = L-aspartate 4-semialdehyde + NADPH + H(+) [RHEA:15761]
Step 2 of 3: aspartate-semialdehyde dehydrogenase (EC 1.2.1.11). Genes: LOC105156186 (A0A6I9SN65)
  L-aspartate 4-semialdehyde + phosphate + NADP(+) = 4-phospho-L-aspartate + NADPH + H(+) [RHEA:24284]
Step 3 of 3: homoserine dehydrogenase (EC 1.1.1.3). Genes: LOC105170972 (A0A6I9U8J6)
  L-homoserine + NADP(+) = L-aspartate 4-semialdehyde + NADPH + H(+) [RHEA:15761]

Sub-pathway: L-methionine from L-homocysteine (MetE route)
Step 1 of 1: 5-methyltetrahydropteroyltriglutamate--homocysteine S-methyltransferase (EC 2.1.1.14). Genes: LOC105161674 (A0A6I9T2J6), LOC105170961 (A0A6I9TVV8), LOC105173934 (A0A6I9U995)
  5-methyltetrahydropteroyltri-L-glutamate + L-homocysteine = tetrahydropteroyltri-L-glutamate + L-methionine [RHEA:21196]

Not placed at a step:
Other members. Genes: LOC105168476 (A0A6I9TZC4)

Pathway: L-methionine biosynthesis via de novo pathway (amino-acid biosynthesis) in Sesamum indicum.
